Pathway: Histidine metabolism - Thermogutta terrifontis
KEGG pathway ttf00340
Organism: Thermogutta terrifontis (Prokaryotes > Bacteria > Planctomycetota > Thermogutta)
Derived from the reference map by orthology, which does not show that the pathway is active here.
Class: Metabolism > Amino acid metabolism

Histidine biosynthesis, PRPP => histidine (module M00026, partly present):
(1) 5-Phospho-alpha-D-ribose 1-diphosphate <=> 1-(5-Phospho-D-ribosyl)-ATP. 1-(5-Phospho-D-ribosyl)-ATP + Diphosphate <=> ATP + 5-Phospho-alpha-D-ribose 1-diphosphate (R01071, EC 2.4.2.17). Catalysed by ATP phosphoribosyltransferase: THTE_1964.
(2) 1-(5-Phospho-D-ribosyl)-ATP => Phosphoribosyl-AMP. Reaction R04035. No gene is listed for this step.
(3) Phosphoribosyl-AMP => 5-(5-Phospho-D-ribosylaminoformimino)-1-(5-phosphoribosyl)-imidazole-4-carboxamide. Reaction R04037. No gene is listed for this step.
(4) 5-(5-Phospho-D-ribosylaminoformimino)-1-(5-phosphoribosyl)-imidazole-4-carboxamide <=> N-(5'-Phospho-D-1'-ribulosylformimino)-5-amino-1-(5''-phospho-D-ribosyl)-4-imidazolecarboxamide (R04640, EC 5.3.1.16). Catalysed by phosphoribosylformimino-5-aminoimidazole carboxamide ribotide isomerase: THTE_2085.
(5) N-(5'-Phospho-D-1'-ribulosylformimino)-5-amino-1-(5''-phospho-D-ribosyl)-4-imidazolecarboxamide => D-erythro-1-(Imidazol-4-yl)glycerol 3-phosphate. N-(5'-Phospho-D-1'-ribulosylformimino)-5-amino-1-(5''-phospho-D-ribosyl)-4-imidazolecarboxamide + L-Glutamine <=> D-erythro-1-(Imidazol-4-yl)glycerol 3-phosphate + 1-(5'-Phosphoribosyl)-5-amino-4-imidazolecarboxamide + L-Glutamate (R04558, EC 4.3.2.10). Catalysed by imidazole glycerol-phosphate synthase subunit HisF: THTE_0639; imidazole glycerol-phosphate synthase subunit HisH: THTE_3001.
(6) D-erythro-1-(Imidazol-4-yl)glycerol 3-phosphate => 3-(Imidazol-4-yl)-2-oxopropyl phosphate. D-erythro-1-(Imidazol-4-yl)glycerol 3-phosphate <=> 3-(Imidazol-4-yl)-2-oxopropyl phosphate + H2O (R03457, EC 4.2.1.19). Catalysed by imidazoleglycerol-phosphate dehydratase: THTE_2690.
(7) 3-(Imidazol-4-yl)-2-oxopropyl phosphate <=> L-Histidinol phosphate. L-Histidinol phosphate + 2-Oxoglutarate <=> 3-(Imidazol-4-yl)-2-oxopropyl phosphate + L-Glutamate (R03243, EC 2.6.1.9). Catalysed by histidinol-phosphate aminotransferase: THTE_2689.
(8) L-Histidinol phosphate => L-Histidinol. L-Histidinol phosphate + H2O <=> L-Histidinol + Orthophosphate (R03013, EC 3.1.3.15). Catalysed by histidinol-phosphatase: THTE_4043.
(9) L-Histidinol => L-Histidinal. L-Histidinol + NAD+ <=> L-Histidinal + NADH + H+ (R03012, EC 1.1.1.23). Catalysed by histidinol dehydrogenase: THTE_2688.
(10) L-Histidinal => L-Histidine. L-Histidinal + H2O + NAD+ <=> L-Histidine + NADH + H+ (R01163, EC 1.1.1.23). Catalysed by histidinol dehydrogenase: THTE_2688.
